Glycerol fermentation in Massarina eburnea CBS 473.64

Class: Polyol metabolism. Proteins placed by automatic annotation (unreviewed entries).

Sub-pathway: glycerone phosphate from glycerol (oxidative route)
Step 2 of 2: glycerone kinase (EC 2.7.1.29); triokinase (EC 2.7.1.28). Genes: P280DRAFT_477489 (A0A6A6S8I0), P280DRAFT_440348 (A0A6A6SIY8)
  dihydroxyacetone + ATP = dihydroxyacetone phosphate + ADP + H(+) [RHEA:15773]
  D-glyceraldehyde + ATP = D-glyceraldehyde 3-phosphate + ADP + H(+) [RHEA:13941]
